Pathway: Teichoic acid biosynthesis - Cupriavidus nantongensis
KEGG pathway cnan00552
Organism: Cupriavidus nantongensis (Prokaryotes > Bacteria > Betaproteobacteria > Cupriavidus)
The steps and any description are KEGG's general ones. This genome's genes are matched to them by orthology.
Class: Metabolism > Glycan biosynthesis and metabolism

## Reactions
* di-trans,poly-cis-Undecaprenyl diphosphate => di-trans,poly-cis-Undecaprenyl phosphate. di-trans,poly-cis-Undecaprenyl diphosphate + H2O <=> di-trans,poly-cis-Undecaprenyl phosphate + Orthophosphate (R05627, EC 3.6.1.27). Catalysed by undecaprenyl-diphosphatase: A2G96_18160, A2G96_13785.
